A KEGG organism pathway
Organism: Sitophilus oryzae (rice weevil) (Eukaryotes > Animals > Insects > Coleoptera)
Projected from a reference pathway through KEGG orthologs, so not all of it need apply to this organism.

Reaction sequence 1
1. 3-Phospho-D-glycerate <=> 3-Phosphonooxypyruvate. 3-Phospho-D-glycerate + NAD+ <=> 3-Phosphonooxypyruvate + NADH + H+ (R01513, EC 1.1.1.95). Catalysed by D-3-phosphoglycerate dehydrogenase / 2-oxoglutarate reductase: 115884103.
2. 3-Phosphonooxypyruvate <=> O-Phospho-L-serine. O-Phospho-L-serine + 2-Oxoglutarate <=> 3-Phosphonooxypyruvate + L-Glutamate (R04173, EC 2.6.1.52). Catalysed by phosphoserine aminotransferase: 115875862, 115881982.
3. O-Phospho-L-serine => L-Serine. O-Phospho-L-serine + H2O <=> L-Serine + Orthophosphate (R00582, EC 3.1.3.3). Catalysed by phosphoserine phosphatase: 115875820.

Reaction sequence 2
1. Glycine + Lipoylprotein <=> [Protein]-S8-aminomethyldihydrolipoyllysine + CO2 (R03425, EC 1.4.4.2). Catalysed by glycine cleavage system P protein (glycine dehydrogenase): 115886544.
2. [Protein]-S8-aminomethyldihydrolipoyllysine + Tetrahydrofolate <=> Dihydrolipoylprotein + 5,10-Methylenetetrahydrofolate + Ammonia (R04125, EC 2.1.2.10). Catalysed by glycine cleavage system T protein (aminomethyltransferase): 115875921.
3. Dihydrolipoylprotein => Lipoylprotein. Dihydrolipoylprotein + NAD+ <=> Lipoylprotein + NADH + H+ (R03815, EC 1.8.1.4). Catalysed by dihydrolipoyl dehydrogenase: 115877763.
4. From the substrate of step 2: Glycine + Tetrahydrofolate => Ammonia + 5,10-Methylenetetrahydrofolate. Glycine + Tetrahydrofolate + NAD+ <=> 5,10-Methylenetetrahydrofolate + Ammonia + CO2 + NADH + H+ (R01221, EC 1.4.1.27). Catalysed by glycine cleavage system P protein (glycine dehydrogenase): 115886544; dihydrolipoyl dehydrogenase: 115877763; glycine cleavage system T protein (aminomethyltransferase): 115875921; glycine cleavage system H protein: ppl (115887495).

Reaction sequence 3
1. L-Serine + L-Homocysteine => L-Cystathionine. L-Serine + L-Homocysteine <=> L-Cystathionine + H2O (R01290, EC 4.2.1.22). Catalysed by cystathionine beta-synthase: 115879880, 115880332, 115890453.
2. L-Cystathionine <=> L-Cysteine. L-Cystathionine + H2O <=> L-Cysteine + Ammonia + 2-Oxobutanoate (R01001, EC 4.4.1.1). Catalysed by cystathionine gamma-lyase: 115886591.

Further reactions
Glycine <=> L-Serine. 5,10-Methylenetetrahydrofolate + Glycine + H2O <=> Tetrahydrofolate + L-Serine (R00945, EC 2.1.2.1). Catalysed by glycine hydroxymethyltransferase: Shmt (115881782).
L-Serine => Pyruvate. L-Serine <=> Pyruvate + Ammonia (R00220, EC 4.3.1.19). Catalysed by threonine dehydratase: 115878347.
Sarcosine => Glycine. Sarcosine + Tetrahydrofolate + Electron-transferring flavoprotein <=> Glycine + 5,10-Methylenetetrahydrofolate + Reduced electron-transferring flavoprotein (R00611, EC 1.5.8.3). Catalysed by sarcosine dehydrogenase: 115885282.
Betaine aldehyde => Betaine. Betaine aldehyde + NAD+ + H2O <=> Betaine + NADH + 2 H+ (R02565, EC 1.2.1.8). Catalysed by aldehyde dehydrogenase family 7 member A1: Aldh7A1 (115879577).
Betaine aldehyde => Betaine. Betaine aldehyde + NADP+ + H2O <=> Betaine + NADPH + 2 H+ (R02566, EC 1.2.1.8). Catalysed by aldehyde dehydrogenase family 7 member A1: Aldh7A1.
L-Threonine <=> Glycine. L-Threonine <=> Glycine + Acetaldehyde (R00751, EC 4.1.2.48). Catalysed by threonine aldolase: 115879310.
Glycine => Glyoxylate. Glycine + H2O + Oxygen <=> Glyoxylate + Ammonia + Hydrogen peroxide (R00366, EC 1.4.3.3). Catalysed by D-amino-acid oxidase: Daao2 (115879169).
Glycine <=> Sarcosine. S-Adenosyl-L-methionine + Glycine <=> S-Adenosyl-L-homocysteine + Sarcosine (R00367, EC 2.1.1.20). Catalysed by glycine N-methyltransferase: 115888275.
Glycine <=> Glyoxylate. Glycine + 2-Oxoglutarate <=> Glyoxylate + L-Glutamate (R00372, EC 2.6.1.44). Catalysed by alanine-glyoxylate transaminase / (R)-3-amino-2-methylpropionate-pyruvate transaminase: 115887837.
Glycine => 5-Aminolevulinate. Succinyl-CoA + Glycine <=> 5-Aminolevulinate + CoA + CO2 (R00830, EC 2.3.1.37). Catalysed by 5-aminolevulinate synthase: 115875021, 115891634.
Glycine <=> L-Allothreonine. L-Allothreonine <=> Glycine + Acetaldehyde (R06171, EC 4.1.2.48). Catalysed by threonine aldolase: 115879310.
L-Threonine => 2-Oxobutanoate. L-Threonine <=> 2-Oxobutanoate + Ammonia (R00996, EC 4.3.1.19). Catalysed by threonine dehydratase: 115878347.
L-Serine => L-Cysteine. L-Serine + Hydrogen sulfide <=> L-Cysteine + H2O (R00891, EC 4.2.1.22). Catalysed by cystathionine beta-synthase: 115879880, 115880332, 115890453.
D-Glycerate <=> Hydroxypyruvate. D-Glycerate + NAD+ <=> Hydroxypyruvate + NADH + H+ (R01388, EC 1.1.1.81). Catalysed by glyoxylate/hydroxypyruvate reductase: 115884199.
D-Glycerate <=> Hydroxypyruvate. D-Glycerate + NADP+ <=> Hydroxypyruvate + NADPH + H+ (R01392, EC 1.1.1.79, 1.1.1.81). Catalysed by glyoxylate/hydroxypyruvate reductase: 115884199.
D-Glycerate => 2-Phospho-D-glycerate. D-Glycerate + ATP <=> 2-Phospho-D-glycerate + ADP (R08572, EC 2.7.1.165). Catalysed by glycerate 2-kinase: 115874501.
2-Phospho-D-glycerate <=> 3-Phospho-D-glycerate (R01518, EC 5.4.2.11). Catalysed by 2,3-bisphosphoglycerate-dependent phosphoglycerate mutase: 115877385, 115888827.

The pathway described above: Glycine, serine and threonine metabolism - Sitophilus oryzae (rice weevil)
KEGG pathway soy00260
Class: Metabolism > Amino acid metabolism

Serine is derived from 3-phospho-D-glycerate, an intermediate of glycolysis, and glycine is derived from serine. Threonine is an essential amino acid, which animals cannot synthesize. In bacteria and plants, threonine is derived from aspartate.

Modules complete in this genome
Serine biosynthesis, glycerate-3P => serine (M00020)
Cysteine biosynthesis, homocysteine + serine => cysteine (M00338)
Glycine cleavage system (M00621)
